# Glycine, serine and threonine metabolism - Pseudaeromonas aegiceratis
KEGG pathway pagi00260
Organism: Pseudaeromonas aegiceratis (Prokaryotes > Bacteria > other Gammaproteobacteria > Pseudaeromonas)
The steps and any description are KEGG's general ones. This genome's genes are matched to them by orthology.
Class: Metabolism > Amino acid metabolism

Threonine biosynthesis, aspartate => homoserine => threonine (module M00018, complete in this genome)
Step 1: L-Aspartate => 4-Phospho-L-aspartate. ATP + L-Aspartate <=> ADP + 4-Phospho-L-aspartate (R00480, EC 2.7.2.4). Catalysed by aspartate kinase: lysC (ABHF91_06115), ABHF91_13920; bifunctional aspartokinase / homoserine dehydrogenase 1: thrA (ABHF91_04945); bifunctional aspartokinase / homoserine dehydrogenase 2: ABHF91_01700.
Step 2: 4-Phospho-L-aspartate => L-Aspartate 4-semialdehyde. L-Aspartate 4-semialdehyde + Orthophosphate + NADP+ <=> 4-Phospho-L-aspartate + NADPH + H+ (R02291, EC 1.2.1.11). Catalysed by aspartate-semialdehyde dehydrogenase: ABHF91_10320, asd (ABHF91_12140).
Step 3: L-Aspartate 4-semialdehyde <=> L-Homoserine. L-Homoserine + NAD+ <=> L-Aspartate 4-semialdehyde + NADH + H+ (R01773, EC 1.1.1.3). Catalysed by bifunctional aspartokinase / homoserine dehydrogenase 1: thrA; bifunctional aspartokinase / homoserine dehydrogenase 2: ABHF91_01700. Alternatively: L-Homoserine + NADP+ <=> L-Aspartate 4-semialdehyde + NADPH + H+ (R01775, EC 1.1.1.3). Catalysed by bifunctional aspartokinase / homoserine dehydrogenase 1: thrA; bifunctional aspartokinase / homoserine dehydrogenase 2: ABHF91_01700.
Step 4: L-Homoserine => O-Phospho-L-homoserine. ATP + L-Homoserine <=> ADP + O-Phospho-L-homoserine (R01771, EC 2.7.1.39). Catalysed by homoserine kinase: thrB (ABHF91_04950).
Step 5: O-Phospho-L-homoserine => L-Threonine. O-Phospho-L-homoserine + H2O <=> L-Threonine + Orthophosphate (R01466, EC 4.2.3.1). Catalysed by threonine synthase: thrC (ABHF91_04955).

Serine biosynthesis, glycerate-3P => serine (module M00020, complete in this genome)
Step 1: 3-Phospho-D-glycerate <=> 3-Phosphonooxypyruvate. 3-Phospho-D-glycerate + NAD+ <=> 3-Phosphonooxypyruvate + NADH + H+ (R01513, EC 1.1.1.95). Catalysed by D-3-phosphoglycerate dehydrogenase / 2-oxoglutarate reductase: serA (ABHF91_12545).
Step 2: 3-Phosphonooxypyruvate <=> O-Phospho-L-serine. O-Phospho-L-serine + 2-Oxoglutarate <=> 3-Phosphonooxypyruvate + L-Glutamate (R04173, EC 2.6.1.52). Catalysed by phosphoserine aminotransferase: serC (ABHF91_06500).
Step 3: O-Phospho-L-serine => L-Serine. O-Phospho-L-serine + H2O <=> L-Serine + Orthophosphate (R00582, EC 3.1.3.3). Catalysed by phosphoserine phosphatase: serB (ABHF91_03110).

Further reactions
  Glycine <=> L-Serine. 5,10-Methylenetetrahydrofolate + Glycine + H2O <=> Tetrahydrofolate + L-Serine (R00945, EC 2.1.2.1). Catalysed by glycine hydroxymethyltransferase: glyA (ABHF91_13555).
  L-Serine => Pyruvate. L-Serine <=> Pyruvate + Ammonia (R00220, EC 4.3.1.17, 4.3.1.19). Catalysed by L-serine dehydratase: ABHF91_10185; threonine dehydratase: ilvA (ABHF91_00195), ABHF91_16575.
  Betaine aldehyde => Betaine. Betaine aldehyde + NAD+ + H2O <=> Betaine + NADH + 2 H+ (R02565, EC 1.2.1.8). Catalysed by betaine-aldehyde dehydrogenase: ABHF91_06370.
  Betaine aldehyde => Betaine. Betaine aldehyde + NADP+ + H2O <=> Betaine + NADPH + 2 H+ (R02566, EC 1.2.1.8). Catalysed by betaine-aldehyde dehydrogenase: ABHF91_06370.
  Dihydrolipoylprotein => Lipoylprotein. Dihydrolipoylprotein + NAD+ <=> Lipoylprotein + NADH + H+ (R03815, EC 1.8.1.4). Catalysed by dihydrolipoyl dehydrogenase: lpdA (ABHF91_09630), lpdA (ABHF91_15245).
  L-Threonine <=> Glycine. L-Threonine <=> Glycine + Acetaldehyde (R00751, EC 4.1.2.48). Catalysed by threonine aldolase: ABHF91_02520.
  Creatine => Sarcosine. Creatine + H2O <=> Sarcosine + Urea (R01566, EC 3.5.3.3). Catalysed by creatinase: ABHF91_02515.
  Glycine <=> L-Allothreonine. L-Allothreonine <=> Glycine + Acetaldehyde (R06171, EC 4.1.2.48). Catalysed by threonine aldolase: ABHF91_02520.
  L-Threonine => 2-Oxobutanoate. L-Threonine <=> 2-Oxobutanoate + Ammonia (R00996, EC 4.3.1.19). Catalysed by threonine dehydratase: ilvA, ABHF91_16575.
  L-Serine <=> D-Serine (R00589, EC 5.1.1.10). Catalysed by amino-acid racemase: ABHF91_16615.
  L-Serine => Phosphatidylserine. CDP-diacylglycerol + L-Serine <=> CMP + Phosphatidylserine (R01800, EC 2.7.8.8). Catalysed by CDP-diacylglycerol---serine O-phosphatidyltransferase: pssA (ABHF91_16145).
  L-Serine => L-Tryptophan. L-Serine + Indoleglycerol phosphate <=> L-Tryptophan + D-Glyceraldehyde 3-phosphate + H2O (R02722, EC 4.2.1.20). Catalysed by tryptophan synthase alpha chain: trpA (ABHF91_11320); tryptophan synthase beta chain: trpB (ABHF91_10005), trpB (ABHF91_11315).
  D-Glycerate <=> Hydroxypyruvate. D-Glycerate + NAD+ <=> Hydroxypyruvate + NADH + H+ (R01388, EC 1.1.1.29). Catalysed by glycerate dehydrogenase: ABHF91_03990.
  D-Glycerate => 2-Phospho-D-glycerate. D-Glycerate + ATP <=> 2-Phospho-D-glycerate + ADP (R08572, EC 2.7.1.165). Catalysed by glycerate 2-kinase: ABHF91_02045.
  2-Phospho-D-glycerate <=> 3-Phospho-D-glycerate (R01518, EC 5.4.2.12). Catalysed by 2,3-bisphosphoglycerate-independent phosphoglycerate mutase: gpmM (ABHF91_16035).

Other genes on the map
  gcvH (ABHF91_11395): (GenBank) glycine cleavage system protein GcvH [K02437]

Modules complete in this genome
  Serine biosynthesis, glycerate-3P => serine (M00020)
  Threonine biosynthesis, aspartate => homoserine => threonine (M00018)
